Heme O biosynthesis in Aerolutibacter ruishenii

Class: Porphyrin-containing compound metabolism. Proteins placed by automatic annotation (unreviewed entries).

Sub-pathway: heme O from protoheme
Step 1 of 1: heme o synthase (EC 2.5.1.141). Genes: cyoE (IP93_02807, A0A562LGU2)
  heme b + (2E,6E)-farnesyl diphosphate + H2O = Fe(II)-heme o + diphosphate [RHEA:28070]
